Organism: Bos taurus

Receptors in cell-cell communication lists:
PRLR (Prolactin receptor): listed by ConnectomeDB2025; inferred from the human pair; PMID 22325776

Ligand: PRL
Protein name: Prolactin